Exchange and demand reactions in Alcanivorax dieselolei B5
Subsystem of EMBL GEMs Alcanivorax dieselolei B5, a genome-scale metabolic model of Alcanivorax dieselolei B5. It holds 150 reactions.

Boundary reactions, extracellular space, both ways: D-Glucose; H2O; 2',3'-Cyclic AMP; 2',3'-Cyclic CMP; 2',3'-Cyclic GMP; 2',3'-Cyclic UMP; H+; 2-Phosphoglycolate; L-Leucine; 3-Methylbutanoic acid; L-Alanine; Chloride; L-Arabinose; Acetoacetate; Acetaldehyde; Acetate; Choline; Phosphate; Adenosine; Ammonium; Acetamide; D-Alanyl-D-alanine; L-Asparagine; D-Alanine; Glycine; L-Threonine; L-Arginine; Fe3+; L-Lysine; L-Aspartate; Arsenite; Arsenate; Potassium; L-Proline; Cellobiose; Methanol; Butanol; Butyrate (n-C4:0); Benzoate; Calcium; Choline sulfate; Citrate; Magnesium; Mn2+; Co2+; Zinc; Succinate; Formate; Cold adapted KDO(2)-lipid (A); Oxalate; CO2; Cytosine; Cu2+; Cu+; Cyanate; O2; L-Glutamate; Cytidine; Diacetyl; Decanoate (n-C10:0); Dodecanoate (n-C12:0); D-Lactate; Dimethyl sulfide; Dimethyl sulfoxide; Deoxyribose; D-Serine; D-Galacturonate; Hexadecanoate (n-C16:0); Hexadecenoate (n-C16:1); Octadecanoate (n-C18:0); Octadecenoate (n-C18:1); Tetradecanoate (n-C14:0); Ethanol; H2; Fe2+; Enterochelin; Ferrioxamine-B-fe; Ferrioxamine-B; Formamide; D-Fructose; D-Glucose 1-phosphate; Sn-Glycero-3-phosphoethanolamine; D-Glucosamine; Reduced glutathione; D-Gluconate; D-Glucuronate; Glycine betaine; Glycolate; Glycerol; 4-Amino-4-deoxy-L-arabinose modified core oligosaccharide lipid A (G. metallireducens, variant 1); Oxidized glutathione; Hydrogen peroxide; Guanine; Hydrogen sulfide; 3-hydroxycinnamic acid; Hexanesulfonate; 4-Hydroxyphenylacetate; 3-(3-hydroxy-phenyl)propionate; Hypoxanthine; Taurine; Isocitrate; L-Isoleucine; KDO(2)-lipid IV(A); L-Cysteate; KDO(2)-lipid (A); L-Lactate; D-Malate; Molybdate; Methanesulfonate; Nitrous oxide; NMN; Nitrite; N Ribosylnicotinamide C11H15N2O5; Nitrate; Nitric oxide; Uridine; Octanoate (n-C8:0); Phenylacetic acid; (R)-Pantothenate; Propionate (n-C3:0); 1-Propanol; L-Prolinylglycine; Pyridoxamine; Pyridoxine; Pyruvate; Sulfate; L-Valine; Spermidine; Urea; D-Ribose; Salmochelin-S4-Fe-III; Salmochelin-S4; D-Sorbitol; Shikimate; Sulfur; Sulfoacetate; L-tartrate; Toluene; Thiosulfate; Tetradecenoate (n-C14:1); Uracil; Vanillate.

Boundary reactions, cytosol, leaves the system: 2-Octaprenyl-6-hydroxyphenol; P-Cresol; 4-Hydroxy-benzyl alcohol; 5'-deoxyribose; Bis-molybdopterin guanine dinucleotide; Heme O; Lipoate (protein bound); Siroheme.